A KEGG organism pathway
Organism: Lactobacillus acetotolerans (Prokaryotes > Bacteria > Bacilli > Lactobacillus)
The steps and any description are KEGG's general ones. This genome's genes are matched to them by orthology.

[Reactions]
* UDP-alpha-D-galactose <=> UDP-glucose. UDP-glucose <=> UDP-alpha-D-galactose (R00291, EC 5.1.3.2). Catalysed by UDP-glucose 4-epimerase: LBAT_1346.
* D-Tagatose 6-phosphate <=> D-Tagatose 1,6-bisphosphate. D-Tagatose 6-phosphate + ATP <=> D-Tagatose 1,6-bisphosphate + ADP (R03236, EC 2.7.1.11). Catalysed by 6-phosphofructokinase 1: LBAT_0945.
* D-Tagatose 6-phosphate <=> D-Tagatose 1,6-bisphosphate. CTP + D-Tagatose 6-phosphate <=> CDP + D-Tagatose 1,6-bisphosphate (R03237, EC 2.7.1.11). Catalysed by 6-phosphofructokinase 1: LBAT_0945.
* D-Tagatose 6-phosphate <=> D-Tagatose 1,6-bisphosphate. UTP + D-Tagatose 6-phosphate <=> UDP + D-Tagatose 1,6-bisphosphate (R03238, EC 2.7.1.11). Catalysed by 6-phosphofructokinase 1: LBAT_0945.
* D-Tagatose 6-phosphate <=> D-Tagatose 1,6-bisphosphate. ITP + D-Tagatose 6-phosphate <=> IDP + D-Tagatose 1,6-bisphosphate (R03239, EC 2.7.1.11). Catalysed by 6-phosphofructokinase 1: LBAT_0945.
* Galactitol => Galactitol 1-phosphate. Galactitol + Protein N(pi)-phospho-L-histidine <=> Galactitol 1-phosphate + Protein histidine (R05570, EC 2.7.1.200). Catalysed by galactitol PTS system EIIA component: LBAT_0301; galactitol PTS system EIIC component: LBAT_0303.
* Sucrose => D-Glucose + D-Fructose. Sucrose + H2O <=> D-Fructose + D-Glucose (R00801, EC 3.2.1.20, 3.2.1.26). Catalysed by alpha-glucosidase: LBAT_1508, LBAT_1201; beta-fructofuranosidase: LBAT_0454.
* Raffinose => Melibiose. Raffinose + H2O <=> Melibiose + D-Fructose (R02410, EC 3.2.1.26). Catalysed by beta-fructofuranosidase: LBAT_0454.
* Stachyose => D-Gal alpha 1->6D-Gal alpha 1->6D-Glucose. Stachyose + H2O <=> D-Gal alpha 1->6D-Gal alpha 1->6D-Glucose + D-Fructose (R03635, EC 3.2.1.26). Catalysed by beta-fructofuranosidase: LBAT_0454.
* D-Glucose 1-phosphate <=> UDP-glucose. UTP + D-Glucose 1-phosphate <=> Diphosphate + UDP-glucose (R00289, EC 2.7.7.9). Catalysed by UTP--glucose-1-phosphate uridylyltransferase: LBAT_1230.
* D-Glucose 1-phosphate <=> alpha-D-Glucose 6-phosphate (R00959, EC 5.4.2.2). Catalysed by phosphoglucomutase: LBAT_1151.
* N-Acetyl-D-galactosamine => N-Acetyl-D-galactosamine 6-phosphate. N-Acetyl-D-galactosamine + Protein N(pi)-phospho-L-histidine <=> N-Acetyl-D-galactosamine 6-phosphate + Protein histidine (R08366, EC 2.7.1.-). Catalysed by N-acetylgalactosamine PTS system EIIA component: LBAT_1483.
* D-Galactosamine => D-Galactosamine 6-phosphate. D-Galactosamine + Protein N(pi)-phospho-L-histidine <=> D-Galactosamine 6-phosphate + Protein histidine (R08367, EC 2.7.1.-). Catalysed by N-acetylgalactosamine PTS system EIIA component: LBAT_1483.

The pathway described above: Galactose metabolism - Lactobacillus acetotolerans
KEGG pathway lae00052
Class: Metabolism > Carbohydrate metabolism
